Pinene, camphor and geraniol degradation - Priestia megaterium QM B1551
KEGG pathway bmq00907
Organism: Priestia megaterium QM B1551 (Prokaryotes > Bacteria > Bacilli > Priestia)
Genes are placed on KEGG's reference pathway by orthology. The organism may not use every step.
Class: Metabolism > Metabolism of terpenoids and polyketides

## Reactions
  3-Hydroxy-3-(4-methylpent-3-en-1-yl)glutaryl-CoA => 7-Methyl-3-oxo-6-octenoyl-CoA. 3-Hydroxy-3-(4-methylpent-3-en-1-yl)glutaryl-CoA <=> 7-Methyl-3-oxo-6-octenoyl-CoA + Acetate (R08090, EC 4.1.3.4). Catalysed by hydroxymethylglutaryl-CoA lyase: BMQ_4408.
  7-Methyl-3-oxo-6-octenoyl-CoA => 5-Methylhex-4-enoyl-CoA. 7-Methyl-3-oxo-6-octenoyl-CoA + CoA <=> 5-Methylhex-4-enoyl-CoA + Acetyl-CoA (R08091, EC 2.3.1.16). Catalysed by acetyl-CoA acyltransferase: fadA (BMQ_5006).
  5-Methyl-3-oxo-4-hexenoyl-CoA => 3-Methylcrotonyl-CoA. 5-Methyl-3-oxo-4-hexenoyl-CoA + CoA <=> 3-Methylcrotonyl-CoA + Acetyl-CoA (R08095, EC 2.3.1.16). Catalysed by acetyl-CoA acyltransferase: fadA.

## Other genes on the map
  BMQ_0977: 3-hydroxy-3-methylglutaryl coenzyme
